One subsystem of EMBL GEMs Acinetobacter marinus ANC 3699, a genome-scale metabolic model of Acinetobacter marinus ANC 3699: 3 reactions and 1 gene.
The model file names no subsystems; reactions are grouped by the subsystem or pathway that their identifiers have in BiGG, VMH, KEGG or MetaCyc, so a group may be only a fragment of its pathway.

reaction | equation | compartment | EC | gene rule | PMID
Dehydrogluconokinase | ATP + 2 H+ + 2-Dehydro-D-gluconate -> ADP + 6-Phospho-2-dehydro-D-gluconate | cytosol | 2.7.1.13 | - | -
Phosphogluconate 2 dehydrogenase | Nicotinamide adenine dinucleotide phosphate - reduced + 6-Phospho-2-dehydro-D-gluconate <-> 6-Phospho-D-gluconate + 2 H+ + Nicotinamide adenine dinucleotide phosphate | cytosol | 1.1.1.43 | WP_092618730.1 | -
GADktpp | Flavin adenine dinucleotide oxidized [cytosol] + D-Gluconate [periplasm] <-> Flavin adenine dinucleotide reduced [cytosol] + 2-Dehydro-D-gluconate [periplasm] | several | 1.1.99.3 | - | -

Subsystem: Glycolysis